# Carbohydrate metabolism > oxidative pentose phosphate pathway > oxidative phase > glucose-6-phosphate dehydrogenase

Organism: Marchantia polymorpha
Source: MapMan bin assignment (PLAZA 5.0)

Genes assigned to this bin (3):
- Mapoly0052s0085
- Mapoly0067s0088
- Mapoly0009s0122

Identifier: 3.9.1.1
Parent bin: Carbohydrate metabolism > oxidative pentose phosphate pathway > oxidative phase
